Organism: Chryseobacterium pennae. Proteins placed by automatic annotation (unreviewed entries).

Member: methylisocitrate lyase (EC 4.1.3.30). Genes: prpB (DRF65_10265, A0A3D9C9U1)
  (2S,3R)-3-hydroxybutane-1,2,3-tricarboxylate = pyruvate + succinate [RHEA:16809]

Pathway: propanoate degradation (organic acid metabolism) in Chryseobacterium pennae.
